Organism: Vulcanibacillus modesticaldus. Proteins placed by automatic annotation (unreviewed entries).

Sub-pathway: glycine from L-serine
Step 1 of 1: glycine hydroxymethyltransferase (EC 2.1.2.1). Genes: glyA (BHF71_01305, A0A1D2YVU1)
  (6R)-5,10-methylene-5,6,7,8-tetrahydrofolate + glycine + H2O = (6S)-5,6,7,8-tetrahydrofolate + L-serine [RHEA:15481]

Pathway: glycine biosynthesis (amino-acid biosynthesis) in Vulcanibacillus modesticaldus.
